# Saccharomyces cerevisiae YJM193

Carbohydrate-active enzymes of this genome, by CAZy family (locus or protein name [GenBank protein]).
Taxonomy ID: 1294304
Lineage: cellular organisms; Eukaryota; Opisthokonta; Fungi; Dikarya; Ascomycota; saccharomyceta; Saccharomycotina; Saccharomycetes; Saccharomycetales; Saccharomycetaceae; Saccharomyces; Saccharomyces cerevisiae
Glycoside Hydrolases (GH) in 53 proteins; GlycosylTransferases (GT) in 66 proteins; Carbohydrate Esterases (CE) in 2 proteins; Auxiliary Activitys (AA) in 6 proteins; Carbohydrate-Binding Modules (CBM) in 15 proteins

GH5
  H748_YJM193B00164 [AJP99675.1]
  H748_YJM193I00186 [AJR36959.1]
  H748_YJM193O00354 (Spr1) [AJT71620.1]
  H748_YJM193D00486 (Exg2) [AJU58784.1]
  H748_YJM193L05129 (Exg1) [AJV72762.1]
GH13
  H748_YJM193B00408 (Mal32) [AJP99908.1]
  H748_YJM193J00005 (Ima5) [AJR59657.1]
  H748_YJM193G00549 (Ima1) [AJR76868.1]
  H748_YJM193O00005 (Ima2) (fragment) [AJT71795.1]
  H748_YJM193O00005 (Ima2) (fragment) [AJT71794.1]
GH13+GH133
  H748_YJM193P00443 (Gdb1) [AJV96387.1]
GH15
  H748_YJM193I00081 (Sga1) [AJR36864.1]
GH16
  H748_YJM193G00400 (Skn1) [AJR76735.1]
  H748_YJM193G00452 (Crh1) [AJR76778.1]
  H748_YJM193P00416 (Kre6) [AJV96363.1]
GH17
  H748_YJM193G00228 (Scw11) [AJR76580.1]
  H748_YJM193G00541 (Scw4) [AJR76860.1]
  H748_YJM193G00544 (Bgl2) [AJR76863.1]
  H748_YJM193M00463 (Scw10) [AJS62607.1]
GH18
  H748_YJM193D00578 (Cts2) [AJU58867.1]
GH18+CBM19
  H748_YJM193L05116 (Cts1) [AJV72749.1]
GH31
  H748_YJM193B00336 (Rot2) [AJP99839.1]
GH32
  H748_YJM193I00014 (Suc2) [AJR36801.1]
GH37
  H748_YJM193B00109 (Nth2) [AJP99625.1]
  H748_YJM193D00234 (Nth1) [AJU58556.1]
GH38
  H748_YJM193G00103 (Ams1) [AJR76469.1]
GH47
  H748_YJM193J00344 (Mns1) [AJR59960.1]
  H748_YJM193H00269 (Mnl1) [AJU26283.1]
  H748_YJM193L00118 (Mnl2) [AJV72559.1]
GH63
  H748_YJM193G00229 (Cwh41) [AJR76581.1]
GH65
  H748_YJM193P00301 (Ath1) [AJV96262.1]
GH72
  H748_YJM193M00366 (Gas3) [AJS62515.1]
  H748_YJM193O00028 (Gas4) [AJT71328.1]
  H748_YJM193O00132 (Gas5) [AJT71422.1]
GH72+CBM43
  H748_YJM193M00465 (Gas1) [AJS62609.1]
  H748_YJM193L05174 (Gas2) [AJV72797.1]
GH76
  H748_YJM193K00176 (Dcw1) [AJS30491.1]
  H748_YJM193M00390 (Dfg5) [AJS62539.1]
GH81
  H748_YJM193N00398 (Dse4) [AJT02195.1]
  H748_YJM193L00198 (Acf2) [AJV72633.1]
GH132
  H748_YJM193I00055 (Sim1) [AJR36841.1]
  H748_YJM193J00097 (Nca3) [AJR59744.1]
  H748_YJM193K00266 (Uth1) [AJS30572.1]
  H748_YJM193N00259 (Sun4) [AJT02073.1]
  H748_YJM193M00398 [AJS62546.1]
GHnc
  H748_YJM193B00187 (Ecm33) [AJP99697.1]
  H748_YJM193C00024 (Sps22) [AJQ43647.1]
  H748_YJM193M00346 [AJS62497.1]
  H748_YJM193D00287 (Pst1) [AJU58603.1]
GT1
  H748_YJM193B00180 (Alg14) [AJP99690.1]
  H748_YJM193G00209 (Alg13) [AJR76565.1]
  H748_YJM193L05025 (Atg26) [AJV72664.1]
GT2
  H748_YJM193B00145 (Chs2) [AJP99658.1]
  H748_YJM193B00130 (Chs3) [AJP99645.1]
  H748_YJM193N00136 (Chs1) [AJT01953.1]
  H748_YJM193P00442 (Dpm1) [AJV96386.1]
  H748_YJM193P00051 (Alg5) [AJV96023.1]
GT3
  H748_YJM193F00084 (Gsy1) [AJU35426.1]
  H748_YJM193L05089 (Gsy2) [AJV72723.1]
GT4
  H748_YJM193G00191 (Alg2) [AJR76550.1]
  H748_YJM193N00276 (Alg11) [AJT02088.1]
  H748_YJM193P00103 (Spt14) [AJV96073.1]
GT8
  H748_YJM193J00076 (Glg2) [AJR59723.1]
  H748_YJM193O00480 (Gnt1) [AJT71736.1]
GT15
  H748_YJM193B00306 (Ktr4) [AJP99811.1]
  H748_YJM193B00314 (Ktr3) [AJP99819.1]
  H748_YJM193I00096 (Ktr7) [AJR36877.1]
  H748_YJM193J00074 (Yur1) [AJR59721.1]
  H748_YJM193K00284 (Ktr2) [AJS30589.1]
  H748_YJM193N00299 (Ktr5) [AJT02107.1]
  H748_YJM193O00265 (Ktr1) [AJT71539.1]
  H748_YJM193D00686 (Kre2) [AJU58971.1]
  H748_YJM193P00224 (Ktr6) [AJV96188.1]
GT20
  H748_YJM193B00234 (Tps1) [AJP99740.1]
  H748_YJM193M00416 (Tps3) [AJS62562.1]
  H748_YJM193M00034 (Tsl1) [AJS62219.1]
  H748_YJM193D00308 (Tps2) [AJU58621.1]
GT22
  H748_YJM193G00115 (Gpi10) [AJR76481.1]
  H748_YJM193N00358 (Alg12) [AJT02161.1]
  H748_YJM193N00113 (Alg9) [AJT01931.1]
  H748_YJM193O00312 (Smp3) [AJT71580.1]
GT24
  H748_YJM193O00493 (Kre5) [AJT71749.1]
GT32
  H748_YJM193B00268 (Csh1) [AJP99773.1]
  H748_YJM193J00290 (Hoc1) [AJR59912.1]
  H748_YJM193G00218 (Och1) [AJR76571.1]
  H748_YJM193P00220 (Sur1) [AJV96185.1]
GT33
  H748_YJM193B00220 (Alg1) [AJP99726.1]
GT34
  H748_YJM193J00033 (Mnn11) [AJR59683.1]
  H748_YJM193D00470 (Mnn10) [AJU58768.1]
GT35
  H748_YJM193P00419 (Gph1) [AJV96365.1]
GT39
  H748_YJM193A00041 (Pmt2) [AJO92368.1]
  H748_YJM193J00357 (Pmt4) [AJR59973.1]
  H748_YJM193G00462 (Pmt6) [AJR76787.1]
  H748_YJM193O00481 (Pmt3) [AJT71737.1]
  H748_YJM193D00143 (Pmt1) [AJU58473.1]
  H748_YJM193D00144 (Pmt5) [AJU58474.1]
GT48
  H748_YJM193G00288 (Gsc2) [AJR76636.1]
  H748_YJM193M00464 (Fks3) [AJS62608.1]
  H748_YJM193L05173 (Fks1) [AJV72796.1]
GT50
  H748_YJM193J00233 (Gpi14) [AJR59862.1]
GT57
  H748_YJM193O00166 (Alg6) [AJT71451.1]
  H748_YJM193O00233 (Alg8) [AJT71510.1]
GT58
  H748_YJM193B00027 (Alg3) [AJP99547.1]
GT59
  H748_YJM193G00492 (Die2) [AJR76814.1]
GT62
  H748_YJM193M00017 (Van1) [AJS62204.1]
  H748_YJM193E00040 (Anp1) [AJV33029.1]
  H748_YJM193P00227 (Mnn9) [AJV96191.1]
GT66
  H748_YJM193G00233 (Stt3) [AJR76585.1]
GT71
  H748_YJM193B00122 (Mnn2) [AJP99637.1]
  H748_YJM193I00163 (Mnt3) [AJR36939.1]
  H748_YJM193J00030 (Mnn5) [AJR59680.1]
  H748_YJM193G00003 (Mnt2) [AJR76375.1]
  H748_YJM193N00391 (Mnt4) [AJT02190.1]
  H748_YJM193E00080 (Mnn1) [AJV33062.1]
GT76
  H748_YJM193B00112 (Gpi18) [AJP99628.1]
CE4
  H748_YJM193L05139 (Cda2) [AJV72770.1]
  H748_YJM193L05137 (Cda1) [AJV72768.1]
AA1
  H748_YJM193M00201 (Fet3) [AJS62363.1]
  H748_YJM193F00020 (Fet5) [AJU35374.1]
  H748_YJM193D00708 (Gmc1) [AJU58991.1]
AA6
  H748_YJM193B00159 (Rfs1) [AJP99671.1]
  H748_YJM193C00069 (Ycp4) [AJQ43689.1]
  H748_YJM193D00263 (Pst2) [AJU58583.1]
CBM18+GH16
  H748_YJM193E00036 (Utr2) [AJV33025.1]
  H748_YJM193L05047 (Crr1) [AJV72686.1]
CBM21
  H748_YJM193I00132 (Pig2) [AJR36911.1]
  H748_YJM193O00341 (Gac1) [AJT71608.1]
  H748_YJM193E00144 (Gip2) [AJV33122.1]
  H748_YJM193L05105 (Pig1) [AJV72738.1]
CBM48
  H748_YJM193G00050 (Sip2) [AJR76421.1]
  H748_YJM193N00153 (Mdg1) [AJT01970.1]
  H748_YJM193H00209 (Crp1) [AJU26227.1]
  H748_YJM193E00112 (Gal83) [AJV33091.1]
  H748_YJM193P00092 (Uip4) [AJV96063.1]
CBM48+GH13
  H748_YJM193E00069 (Glc3) [AJV33053.1]